L-methionine biosynthesis via de novo pathway in Flavobacterium album

Class: Amino-acid biosynthesis. Proteins placed by automatic annotation (unreviewed entries).

Sub-pathway: L-homoserine from L-aspartate
Step 1 of 3: aspartate kinase (EC 2.7.2.4). Genes: HYN59_03060 (A0A2S1QUR1)
  L-aspartate + ATP = 4-phospho-L-aspartate + ADP [RHEA:23776]
Step 1 of 3: aspartate kinase (EC 2.7.2.4); homoserine dehydrogenase (EC 1.1.1.3). Genes: HYN59_10175 (A0A2S1QYP0)
  L-aspartate + ATP = 4-phospho-L-aspartate + ADP [RHEA:23776]
  L-homoserine + NAD(+) = L-aspartate 4-semialdehyde + NADH + H(+) [RHEA:15757]
  L-homoserine + NADP(+) = L-aspartate 4-semialdehyde + NADPH + H(+) [RHEA:15761]
Step 2 of 3: aspartate-semialdehyde dehydrogenase (EC 1.2.1.11). Genes: asd (HYN59_03265, A0A2S1QVE6)
  L-aspartate 4-semialdehyde + phosphate + NADP(+) = 4-phospho-L-aspartate + NADPH + H(+) [RHEA:24284]

Sub-pathway: L-methionine from L-homocysteine (MetH route)
Step 1 of 1: methionine synthase (EC 2.1.1.13). Genes: metH (HYN59_07640, A0A2S1QX95)
  (6S)-5-methyl-5,6,7,8-tetrahydrofolate + L-homocysteine = (6S)-5,6,7,8-tetrahydrofolate + L-methionine [RHEA:11172]

Not placed at a step:
Other members. Genes: HYN59_11465 (A0A2S1QZ39)
